EMBL GEMs Cobetia marina JCM 21022: Pyrimidine metabolism
Organism: Cobetia marina JCM 21022
3 reactions and 2 genes.
The model file names no subsystems; reactions are grouped by the subsystem or pathway that their identifiers have in BiGG, VMH, KEGG or MetaCyc, so a group may be only a fragment of its pathway.

reaction | equation | compartment | EC | gene rule | PMID
DCTPD2: DCTP deaminase | CTP + H+ + H2O -> Ammonium + UTP | cytosol | 3.5.4.13 | dcd | -
ITCY: ITP:cytidine 5'-phosphotransferase | Cytidine + ITP -> CMP + H+ + IDP | cytosol | 2.7.1.48 | WP_077372665.1 | -
URIK3: Uridine kinase (ITP:Uridine) | ITP + Uridine -> H+ + IDP + UMP | cytosol | 2.7.1.48 | WP_077372665.1 | -